# Propanoate metabolism - Candidatus Pseudothioglobus singularis
KEGG pathway tsn00640
Organism: Candidatus Pseudothioglobus singularis (Prokaryotes > Bacteria > other Gammaproteobacteria > Pseudothioglobus)
Derived from the reference map by orthology, which does not show that the pathway is active here.
Class: Metabolism > Carbohydrate metabolism

Reactions:
* 3-Oxopropanoate => Acetyl-CoA. 3-Oxopropanoate + CoA + NAD+ <=> Acetyl-CoA + CO2 + NADH + H+ (R00705, EC 1.2.1.18, 1.2.1.27). Catalysed by malonate-semialdehyde dehydrogenase (acetylating) / methylmalonate-semialdehyde dehydrogenase: W908_00965.
* 3-Oxopropanoate => Acetyl-CoA. 3-Oxopropanoate + CoA + NADP+ <=> Acetyl-CoA + CO2 + NADPH + H+ (R00706, EC 1.2.1.18). Catalysed by malonate-semialdehyde dehydrogenase (acetylating) / methylmalonate-semialdehyde dehydrogenase: W908_00965.
* (Z)-But-2-ene-1,2,3-tricarboxylate <=> (2S,3R)-3-Hydroxybutane-1,2,3-tricarboxylate. (2S,3R)-3-Hydroxybutane-1,2,3-tricarboxylate <=> (Z)-But-2-ene-1,2,3-tricarboxylate + H2O (R04425, EC 4.2.1.99). Catalysed by aconitate hydratase 2 / 2-methylisocitrate dehydratase: W908_07645.
* Propanoyl-CoA <=> Propionyladenylate. Propionyladenylate + CoA <=> AMP + Propanoyl-CoA (R00926, EC 6.2.1.1). Catalysed by acetyl-CoA synthetase: W908_03010.
* Propionyladenylate <=> Propanoate. ATP + Propanoate <=> Diphosphate + Propionyladenylate (R01354, EC 6.2.1.1). Catalysed by acetyl-CoA synthetase: W908_03010.
* Propanoyl phosphate <=> Propanoyl-CoA. Propanoyl-CoA + Orthophosphate <=> Propanoyl phosphate + CoA (R00921, EC 2.3.1.8). Catalysed by phosphate acetyltransferase: W908_04740.
* Enzyme N6-(dihydrolipoyl)lysine => Enzyme N6-(lipoyl)lysine. Enzyme N6-(dihydrolipoyl)lysine + NAD+ <=> Enzyme N6-(lipoyl)lysine + NADH + H+ (R07618, EC 1.8.1.4). Catalysed by dihydrolipoyl dehydrogenase: W908_07500.
* Acetyl-CoA => Malonyl-CoA. ATP + Acetyl-CoA + HCO3- <=> ADP + Orthophosphate + Malonyl-CoA (R00742, EC 6.4.1.2). Catalysed by acetyl-CoA carboxylase, biotin carboxylase subunit: W908_00190; acetyl-CoA carboxylase carboxyl transferase subunit alpha: W908_00855; acetyl-CoA carboxylase carboxyl transferase subunit beta: W908_07895; acetyl-CoA carboxylase biotin carboxyl carrier protein: W908_00195.
* (S)-Methylmalonate semialdehyde => Propanoyl-CoA. (S)-Methylmalonate semialdehyde + CoA + NAD+ <=> Propanoyl-CoA + CO2 + NADH + H+ (R00935, EC 1.2.1.27). Catalysed by malonate-semialdehyde dehydrogenase (acetylating) / methylmalonate-semialdehyde dehydrogenase: W908_00965.
* Succinate <=> Succinyl-CoA. ATP + Succinate + CoA <=> ADP + Orthophosphate + Succinyl-CoA (R00405, EC 6.2.1.5). Catalysed by succinyl-CoA synthetase alpha subunit: W908_01220; succinyl-CoA synthetase beta subunit: sucC (W908_01225).
